Lipid metabolism > fatty acid biosynthesis > citrate shuttle > mitochondrial dicarboxylate transporter
Sorghum bicolor, MapMan bin assignment (PLAZA 5.0)

Identifier: 5.1.1.1
Parent bin: Lipid metabolism > fatty acid biosynthesis > citrate shuttle

Genes assigned to this bin (1):
- LOC8065932 (mitochondrial dicarboxylate/tricarboxylate transporter DTC)
